Xylene degradation - Streptomyces lincolnensis
KEGG pathway sls00622
Organism: Streptomyces lincolnensis (Prokaryotes > Bacteria > Actinomycetota > Streptomyces)
The steps and any description are KEGG's general ones. This genome's genes are matched to them by orthology.
Class: Metabolism > Xenobiotics biodegradation and metabolism

Xylene degradation, xylene => methylbenzoate (module M00537, partly present):
1. p-Xylene => 4-Methylbenzyl alcohol. Reaction R05288. No gene is listed for this step.
2. 4-Methylbenzyl alcohol => p-Tolualdehyde. 4-Methylbenzyl alcohol + NAD+ <=> p-Tolualdehyde + NADH + H+ (R05282, EC 1.1.1.90). Catalysed by aryl-alcohol dehydrogenase: SLINC_7691.
3. p-Tolualdehyde => Toluate. p-Tolualdehyde + NADP+ + H2O <=> Toluate + NADPH + H+ (R05289, EC 1.2.1.28). Catalysed by benzaldehyde dehydrogenase (NAD): SLINC_7571.
4. New starting compound: o-Xylene => 2-Methylbenzyl alcohol. Reaction R05442. No gene is listed for this step.
5. 2-Methylbenzyl alcohol => 2-Methylbenzaldehyde. 2-Methylbenzyl alcohol + NAD+ <=> 2-Methylbenzaldehyde + NADH + H+ (R05348, EC 1.1.1.90). Catalysed by aryl-alcohol dehydrogenase: SLINC_7691.
6. 2-Methylbenzaldehyde => o-Toluate. 2-Methylbenzaldehyde + NADP+ + H2O <=> o-Toluate + NADPH + H+ (R05663, EC 1.2.1.28). Catalysed by benzaldehyde dehydrogenase (NAD): SLINC_7571.
7. New starting compound: m-Xylene => 3-Methylbenzyl alcohol. Reaction R05443. No gene is listed for this step.
8. 3-Methylbenzyl alcohol => 3-Methylbenzaldehyde. 3-Methylbenzyl alcohol + NAD+ <=> 3-Methylbenzaldehyde + NADH + H+ (R05347, EC 1.1.1.90). Catalysed by aryl-alcohol dehydrogenase: SLINC_7691.
9. 3-Methylbenzaldehyde => m-Methylbenzoate. 3-Methylbenzaldehyde + NADP+ + H2O <=> m-Methylbenzoate + NADPH + H+ (R05664, EC 1.2.1.28). Catalysed by benzaldehyde dehydrogenase (NAD): SLINC_7571.

Further reactions:
- 2-Hydroxy-5-methyl-cis,cis-muconic semialdehyde => 2-Hydroxy-5-methyl-cis,cis-muconate. 2-Hydroxy-5-methyl-cis,cis-muconic semialdehyde + NAD+ + H2O <=> 2-Hydroxy-5-methyl-cis,cis-muconate + NADH + H+ (R05353, EC 1.2.1.85). Catalysed by aminomuconate-semialdehyde/2-hydroxymuconate-6-semialdehyde dehydrogenase: SLINC_8207.
- 2-Hydroxy-5-methyl-cis,cis-muconate <=> 2-Oxo-5-methyl-cis-muconate (R05389, EC 5.3.2.6). Catalysed by 4-oxalocrotonate tautomerase: SLINC_6726.
